# MAPK signaling pathway - plant - Benincasa hispida (wax gourd)
KEGG pathway bhj04016
Organism: Benincasa hispida (wax gourd) (Eukaryotes > Plants > Eudicots > Cucumber family)
Genes are placed on KEGG's reference pathway by orthology. The organism may not use every step.
Class: Environmental Information Processing > Signal transduction

Interactions and regulation (reference wiring, genes placed by orthology)
* Key: -> activation, -| inhibition, => induced expression, =| repressed expression, --- binding, -+- dissociation, ..> indirect effect, -/- lost interaction, ... state change.
* the complex of FLS2 + 120090415 [BAK1]/120077686 [BAK1] -> 120067062 [MEKK1] (indirect effect)
* 120067062 [MEKK1] -> 120079501 [MKK2]/120071790 [MKK2] (phosphorylation)
* 120079501 [MKK2]/120071790 [MKK2] -> MPK12 (phosphorylation)
* MPK12 -> 120076217 [MKS1]/120088511 [MKS1] (phosphorylation)
* 120076217 [MKS1]/120088511 [MKS1] -> WRKY33/WRKY25
* the complex of 120067062 [MEKK1] + FLS2 + 120090415 [BAK1]/120077686 [BAK1] -> 120067062 [MEKK1] (indirect effect)
* 120088976 [MKK4_5] -> 120067062 [MEKK1]; 120083650 [MPK3]/120075749 [MPK6] (phosphorylation)
* 120083650 [MPK3]/120075749 [MPK6] -> 120087285 [VIP1]/120076484 [VIP1]; ACS6/120092851 [ACS1_2_6] (phosphorylation)
* 120083650 [MPK3]/120075749 [MPK6] -> WRKY22 (indirect effect)
* 120087285 [VIP1]/120076484 [VIP1] => 120078399 [PR1] group (120078399 [PR1], 120078512 [PR1], 120078543 [PR1], 120078632 [PR1], 120078645 [PR1], 120078696 [PR1], 120090667 [PR1], 120081662 [PR1], 120077067 [PR1], 120077622 [PR1], 120078279 [PR1], 120078291 [PR1])
* 120084781 [OXI1] -> NDPK2/NDPK1/120084490 [ndk]; 120083650 [MPK3]/120075749 [MPK6]; NP3/NP2 (indirect effect)
* NP3/NP2 -> 120088976 [MKK4_5] (phosphorylation)
* NDPK2/NDPK1/120084490 [ndk] -> 120083650 [MPK3]/120075749 [MPK6] (phosphorylation)
* RTH/RTE1 -> ETR1/ERS1/120069641 [ETR]
* ETR1/ERS1/120069641 [ETR] -> 120090428 [CTR1]/120073094 [CTR1]
* 120090428 [CTR1]/120073094 [CTR1] -| EIN2 (indirect effect)
* 120090428 [CTR1]/120073094 [CTR1] -| MKK9 (phosphorylation)
* MKK9 -> 120083650 [MPK3]/120075749 [MPK6] (phosphorylation)
* 120083650 [MPK3]/120075749 [MPK6] -> EIL3 group (EIL3, 120081405 [EIN3], 120070800 [EIN3], 120076830 [EIN3]) (phosphorylation)
* EIL3 group => ERF1 group (ERF1, 120067354 [ERF1], 120087059 [ERF1], 120078188 [ERF1])
* ERF1 group => 120072839 [CHIB] group (120072839 [CHIB], 120072854 [CHIB], 120073822 [CHIB], 120074196 [CHIB], 120089705 [CHIB])
* MKK3 -> 120075690 [MPK1_2]/120082520 [MPK7_14]/120084178 [MPK7_14] (phosphorylation)
* 120075690 [MPK1_2]/120082520 [MPK7_14]/120084178 [MPK7_14] => 120078399 [PR1] group (indirect effect)
* MKK3 -> 120075749 [MPK6] (phosphorylation)
* 120075749 [MPK6] -| 120090523 [MYC2]/120077783 [MYC2] (phosphorylation)
* 120090523 [MYC2]/120077783 [MYC2] =| 120072839 [CHIB] group
* XRN4 -| EBF1 group (EBF1, 120079691 [EBF1_2], 120070885 [EBF1_2], 120075367 [EBF1_2]) (indirect effect)
* EBF1 group -| EIL3 group (ubiquitination)
* PYL4 group (PYL4, RCAR3, PYL2, 120078682 [PYL], 120092137 [PYL], 120092808 [PYL], 120081751 [PYL], 120069946 [PYL], 120083685 [PYL], 120087267 [PYL], 120076267 [PYL], 120089981 [PYL]) -| HAB1 group (HAB1, AHG1, 120070830 [PP2C], 120083385 [PP2C], 120076021 [PP2C], 120076663 [PP2C], 120090157 [PP2C])
* HAB1 group -| SNRK2.2 group (SNRK2.2, OST1, 120090548 [SNRK2], 120092725 [SNRK2], 120084812 [SNRK2], 120073175 [SNRK2], 120085340 [SNRK2], 120074228 [SNRK2], 120074609 [SNRK2], 120087796 [SNRK2], 120089736 [SNRK2]) (dephosphorylation)
* SNRK2.2 group -> 120074141 [MAPKKK17_18]/120077361 [MAPKKK17_18]/120088612 [MAPKKK17_18] (indirect effect)
* 120074141 [MAPKKK17_18]/120077361 [MAPKKK17_18]/120088612 [MAPKKK17_18] -> MKK3
* 120079501 [MKK2]/120071790 [MKK2] -> MPK12/120075749 [MPK6] (phosphorylation)
* RBOHD group (RBOHD, RBOHB, 120067045 [RBOH], 120092056 [RBOH], 120081259 [RBOH], 120071336 [RBOH]) => 120084781 [OXI1] (indirect effect)
* EPF1/120075587 [EPF1_2] -> 120085086 [ER]/120077596 [ER]
* 120085086 [ER]/120077596 [ER] -> 120093042 [YDA]/120074968 [YDA]
* 120093042 [YDA]/120074968 [YDA] -> 120088976 [MKK4_5] (phosphorylation)
* 120083650 [MPK3]/120075749 [MPK6] -| SPCH (phosphorylation)

Genes
* FLS2 (120073337): LRR receptor-like serine/threonine-protein kinase FLS2 [K13420; EC 2.7.11.1]
* 120090415: BRASSINOSTEROID INSENSITIVE 1-associated receptor kinase 1-like [K13416; EC 2.7.10.1, 2.7.11.1]
* 120077686: BRASSINOSTEROID INSENSITIVE 1-associated receptor kinase 1-like isoform X1 [K13416; EC 2.7.10.1, 2.7.11.1]
* 120067062: mitogen-activated protein kinase kinase kinase 1-like [K13414; EC 2.7.11.25]
* 120079501: mitogen-activated protein kinase kinase 2-like [K20603; EC 2.7.12.2]
* 120071790: mitogen-activated protein kinase kinase 2-like [K20603; EC 2.7.12.2]
* MPK12 (120068255): mitogen-activated protein kinase homolog MMK2 [K20600; EC 2.7.11.24]
* 120076217: protein MKS1-like [K20725]
* 120088511: protein MKS1-like [K20725]
* WRKY33 (120090356): probable WRKY transcription factor 26 [K13424]
* WRKY25 (120083262): WRKY transcription factor WRKY24 [K13424]
* 120088976: mitogen-activated protein kinase kinase 5-like [K13413; EC 2.7.12.2]
* 120083650: mitogen-activated protein kinase 3 [K20536; EC 2.7.11.24]
* 120075749: mitogen-activated protein kinase homolog MMK1 [K14512; EC 2.7.11.24]
* 120087285: transcription factor VIP1-like [K20557]
* 120076484: transcription factor VIP1-like [K20557]
* 120078399: basic form of pathogenesis-related protein 1-like [K13449]
* 120078512: basic form of pathogenesis-related protein 1-like [K13449]
* 120078543: pathogenesis-related protein 1-like [K13449]
* 120078632: basic form of pathogenesis-related protein 1-like [K13449]
* 120078645: basic form of pathogenesis-related protein 1-like [K13449]
* 120078696: basic form of pathogenesis-related protein 1-like [K13449]
* 120090667: basic form of pathogenesis-related protein 1-like [K13449]
* 120081662: basic form of pathogenesis-related protein 1-like [K13449]
* 120077067: pathogenesis-related protein 1A-like [K13449]
* 120077622: pathogenesis-related protein 1-like [K13449]
* 120078279: pathogenesis-related protein 1-like [K13449]
* 120078291: basic form of pathogenesis-related protein 1-like [K13449]
* WRKY22 (120072315): WRKY transcription factor 22 [K13425]
* 120092851: 1-aminocyclopropane-1-carboxylate synthase CMW33 [K20772; EC 4.4.1.14]
* ACS6 (120075316): 1-aminocyclopropane-1-carboxylate synthase [K20772; EC 4.4.1.14]
* 120084781: serine/threonine-protein kinase OXI1-like [K20714; EC 2.7.11.1]
* NDPK2 (120069294): nucleoside diphosphate kinase [K00940; EC 2.7.4.6]
* 120084490: nucleoside diphosphate kinase 3-like [K00940; EC 2.7.4.6]
* NDPK1 (120085629): nucleoside diphosphate kinase [K00940; EC 2.7.4.6]
* NP3 (120092656): mitogen-activated protein kinase kinase kinase NPK1 [K20606; EC 2.7.11.25]
* NP2 (120069347): mitogen-activated protein kinase kinase kinase NPK1-like isoform X1 [K20606; EC 2.7.11.25]
* MKK3 (120089829): mitogen-activated protein kinase kinase 3 [K20607; EC 2.7.12.2]
* 120075690: mitogen-activated protein kinase homolog NTF3 [K20535; EC 2.7.11.24]
* 120082520: mitogen-activated protein kinase 7-like [K20537; EC 2.7.11.24]
* 120084178: mitogen-activated protein kinase 7-like [K20537; EC 2.7.11.24]
* ETR1 (120079622): ethylene receptor 1 [K14509; EC 2.7.13.-]
* 120069641: ethylene receptor 2-like [K14509; EC 2.7.13.-]
* ERS1 (120085952): probable ethylene response sensor 1 [K14509; EC 2.7.13.-]
* 120090428: serine/threonine-protein kinase CTR1-like [K14510; EC 2.7.11.1]
* 120073094: serine/threonine-protein kinase CTR1-like [K14510; EC 2.7.11.1]
* RTH (120075058): protein RTE1-HOMOLOG [K20726]
* RTE1 (120087142): protein REVERSION-TO-ETHYLENE SENSITIVITY1 isoform X1 [K20726]
* 120092640: probable copper-transporting ATPase HMA5 [K17686; EC 7.2.2.8]
* PAA1 (120069089): copper-transporting ATPase PAA1, chloroplastic [K17686; EC 7.2.2.8]
* RAN1 (120073166): copper-transporting ATPase RAN1 [K17686; EC 7.2.2.8]
* 120085579: copper-transporting ATPase PAA2, chloroplastic isoform X1 [K17686; EC 7.2.2.8]
* 120073994: probable copper-transporting ATPase HMA5 [K17686; EC 7.2.2.8]
* 120088046: copper-transporting ATPase HMA4-like [K17686; EC 7.2.2.8]
* MKK9 (120084203): LOW QUALITY PROTEIN: mitogen-activated protein kinase kinase 9 [K20604; EC 2.7.12.2]
* 120081405: putative ETHYLENE INSENSITIVE 3-like 4 protein [K14514]
* 120070800: protein ETHYLENE INSENSITIVE 3 [K14514]
* EIL3 (120071101): ETHYLENE INSENSITIVE 3-like 3 protein [K14514]
* 120076830: ETHYLENE INSENSITIVE 3-like 1 protein [K14514]
* EIN2 (120073723): ethylene-insensitive protein 2 isoform X1 [K14513]
* 120079691: EIN3-binding F-box protein 1-like [K14515]
* 120070885: EIN3-binding F-box protein 1-like isoform X1 [K14515]
* EBF1 (120085583): EIN3-binding F-box protein 1 [K14515]
* 120075367: EIN3-binding F-box protein 1-like [K14515]
* XRN4 (120080566): 5'-3' exoribonuclease 4 isoform X1 [K20553; EC 3.1.13.-]
* 120067354: ethylene-response factor C3-like [K14516]
* ERF1 (120071659): ethylene-response factor C3-like [K14516]
* 120087059: ethylene-response factor C3-like [K14516]
* 120078188: ethylene-response factor C3-like [K14516]
* 120072839: endochitinase-like [K20547; EC 3.2.1.14]
* 120072854: endochitinase-like [K20547; EC 3.2.1.14]
* 120073822: LOW QUALITY PROTEIN: endochitinase A-like [K20547; EC 3.2.1.14]
* 120074196: endochitinase-like [K20547; EC 3.2.1.14]
* 120089705: basic endochitinase-like isoform X1 [K20547; EC 3.2.1.14]
* 120090523: transcription factor MYC2-like [K13422]
* 120077783: transcription factor MYC2-like [K13422]
* 120078682: abscisic acid receptor PYR1-like isoform X1 [K14496]
* 120092137: abscisic acid receptor PYR1-like [K14496]
* 120092808: LOW QUALITY PROTEIN: abscisic acid receptor PYL8-like [K14496]
* 120081751: abscisic acid receptor PYL4-like [K14496]
* 120069946: abscisic acid receptor PYL3-like [K14496]
* 120083685: abscisic acid receptor PYL12-like [K14496]
* PYL4 (120073883): abscisic acid receptor PYL4 [K14496]
* RCAR3 (120085895): abscisic acid receptor PYL8-like isoform X1 [K14496]
* PYL2 (120086292): abscisic acid receptor PYL2 isoform X1 [K14496]
* 120087267: abscisic acid receptor PYL5-like [K14496]
* 120076267: abscisic acid receptor PYL4-like [K14496]
* 120089981: abscisic acid receptor PYL4-like [K14496]
* HAB1 (120082558): protein phosphatase 2C 16 [K14497; EC 3.1.3.16]
* 120070830: probable protein phosphatase 2C 6 [K14497; EC 3.1.3.16]
* 120083385: probable protein phosphatase 2C 24 [K14497; EC 3.1.3.16]
* AHG1 (120074588): probable protein phosphatase 2C 75 isoform X1 [K14497; EC 3.1.3.16]
* 120076021: protein phosphatase 2C 37-like [K14497; EC 3.1.3.16]
* 120076663: protein phosphatase 2C 53-like [K14497; EC 3.1.3.16]
* 120090157: probable protein phosphatase 2C 8 [K14497; EC 3.1.3.16]
* 120090548: serine/threonine-protein kinase SRK2H-like isoform X1 [K14498; EC 2.7.11.1]
* 120092725: serine/threonine-protein kinase SRK2H-like isoform X1 [K14498; EC 2.7.11.1]
* 120084812: serine/threonine-protein kinase SRK2G-like [K14498; EC 2.7.11.1]
* 120073175: serine/threonine-protein kinase SRK2A-like [K14498; EC 2.7.11.1]
* 120085340: serine/threonine-protein kinase SRK2G-like isoform X1 [K14498; EC 2.7.11.1]
* 120074228: serine/threonine-protein kinase SRK2H [K14498; EC 2.7.11.1]
* 120074609: serine/threonine-protein kinase SAPK2-like [K14498; EC 2.7.11.1]
* 120087796: serine/threonine-protein kinase SRK2E-like isoform X1 [K14498; EC 2.7.11.1]
* SNRK2.2 (120088191): serine/threonine-protein kinase SRK2I isoform X1 [K14498; EC 2.7.11.1]
* OST1 (120077736): serine/threonine-protein kinase SRK2E isoform X1 [K14498; EC 2.7.11.1]
* 120089736: serine/threonine-protein kinase SRK2A-like [K14498; EC 2.7.11.1]
* 120074141: mitogen-activated protein kinase kinase kinase 18-like [K20716]
* 120077361: mitogen-activated protein kinase kinase kinase 18 [K20716]
* 120088612: mitogen-activated protein kinase kinase kinase 18-like [K20716]
* 120085655: catalase isozyme 1 [K03781; EC 1.11.1.6]
* 120085656: catalase isozyme 1-like [K03781; EC 1.11.1.6]
* 120075254: catalase isozyme 3 [K03781; EC 1.11.1.6]
* 120090890: probable calcium-binding protein CML45 [K02183]
* CP1 (120080605): calcium-binding protein CP1 [K02183]
* 120071936: calmodulin-7-like [K02183]
* 120073202: calmodulin [K02183]
* 120088528: calmodulin-7 [K02183]
* 120078182: calmodulin-like [K02183]
* RBOHD (120090507): respiratory burst oxidase homolog protein D [K13447; EC 1.6.3.-, 1.11.1.-]
* 120067045: respiratory burst oxidase homolog protein A-like [K13447; EC 1.6.3.-, 1.11.1.-]
* 120092056: respiratory burst oxidase homolog protein A-like [K13447; EC 1.6.3.-, 1.11.1.-]
* 120081259: respiratory burst oxidase homolog protein E isoform X1 [K13447; EC 1.6.3.-, 1.11.1.-]
* RBOHB (120070643): respiratory burst oxidase homolog protein B [K13447; EC 1.6.3.-, 1.11.1.-]
* 120071336: respiratory burst oxidase homolog protein A-like isoform X1 [K13447; EC 1.6.3.-, 1.11.1.-]
* EPF1 (120078373): protein EPIDERMAL PATTERNING FACTOR 1 [K20729]
* 120075587: protein EPIDERMAL PATTERNING FACTOR 2-like [K20729]
* 120085086: LRR receptor-like serine/threonine-protein kinase ERECTA [K20718; EC 2.7.11.1]
* 120077596: LRR receptor-like serine/threonine-protein kinase ERL1 [K20718; EC 2.7.11.1]
* 120093042: mitogen-activated protein kinase kinase kinase YODA-like [K20717; EC 2.7.11.25]
* 120074968: mitogen-activated protein kinase kinase kinase YODA-like isoform X1 [K20717; EC 2.7.11.25]
* SPCH (120091941): transcription factor SPEECHLESS [K20558]
